EMBL GEMs Streptomyces xiamenensis 318: Aromatic Compound degradation
Organism: Streptomyces xiamenensis 318
6 reactions and 5 genes.
The model file names no subsystems; reactions are grouped by the subsystem or pathway that their identifiers have in BiGG, VMH, KEGG or MetaCyc, so a group may be only a fragment of its pathway.

1. Benzyl alcohol dehydrogenase (BZALDH), EC 1.1.1.90
   Nicotinamide adenine dinucleotide + Benzyl alcohol <-> H+ + Nicotinamide adenine dinucleotide - reduced + Benzaldehyde  (cytosol)
   Genes: SXIM_RS26440 [WP_030737767_1]

2. Benzaldehyde dehydrogenase (BZDH), EC 1.2.1.29
   H2O + Nicotinamide adenine dinucleotide + Benzaldehyde -> 2 H+ + Nicotinamide adenine dinucleotide - reduced + Benzoate  (cytosol)
   Genes: SXIM_RS22005 [WP_030738240_1]

3. Succinyl:benzoate CoA transferase (SUCBZT1)
   4 H+ + Succinyl-CoA + Benzoate <-> Succinate + Benzoyl-CoA  (cytosol)

4. Succinyl:4-hydroxybenzoate CoA transferase (SUCBZT2)
   4-Hydroxybenzoate + Succinyl-CoA <-> Succinate + 4 hydroxybenoyl CoA  (cytosol)

5. 4-hydroxybenzoylCoA reducatse (4HBZR)
   6 H+ + 4 hydroxybenoyl CoA + Ferredoxin (reduced form 4:2) -> H2O + Benzoyl-CoA + Ferredoxin (oxidized form 4:2)  (cytosol)
   Genes: SXIM_RS01055 [WP_046722680_1] and SXIM_RS26010 [WP_046725251_1] and WP_078846806.1

6. VNDH 2 (VNDH_2), EC 1.2.1.64
   H2O + Nicotinamide adenine dinucleotide + 4-Hydroxybenzaldehyde -> 4-Hydroxybenzoate + 2 H+ + Nicotinamide adenine dinucleotide - reduced  (cytosol)
   Genes: SXIM_RS22005 [WP_030738240_1]

Genes: SXIM_RS01055, SXIM_RS26010, WP_078846806.1, SXIM_RS26440, SXIM_RS22005